Organism: Lotus japonicus
Source: MapMan bin assignment (PLAZA 5.0)

Canonical component alpha (1):
Lj5g0011295

Non-canonical component alpha (6):
Lj2g0022463, Lj2g0010639, Lj2g0005557, Lj4g0022062, Lj2g0003861, Lj3g0005165

Component beta (2):
Lj1g0010946, Lj3g0027765

Component gamma (6):
Lj5g0017731, Lj5g0020100, Lj5g0000230, Lj1g0015278, Lj6g0024210, Lj4g0012858

MapMan bin: Multi-process regulation > G-protein-dependent signalling > heterotrimeric G-protein complex
Identifier: 27.9.2
Parent bin: Multi-process regulation > G-protein-dependent signalling
Child terms with annotated genes: Multi-process regulation > G-protein-dependent signalling > heterotrimeric G-protein complex > canonical component alpha (GPA) (1); Multi-process regulation > G-protein-dependent signalling > heterotrimeric G-protein complex > non-canonical component alpha (XLG) (6); Multi-process regulation > G-protein-dependent signalling > heterotrimeric G-protein complex > component beta (2); Multi-process regulation > G-protein-dependent signalling > heterotrimeric G-protein complex > component gamma (6)
